Exchange and demand reactions in Pelomonas puraquae CCUG 52769
Subsystem of EMBL GEMs Pelomonas puraquae CCUG 52769, a genome-scale metabolic model of Pelomonas puraquae CCUG 52769. It holds 170 reactions.

Boundary reactions, extracellular space, both ways: (S)-Propane-1,2-diol; D-Glucose; H2O; 1,4-alpha-D-glucan; 2-Dehydro-D-gluconate; H+; L-Leucine; 3-Methylbutanoic acid; Chloride; Dextrin; Starch; L-Arabinose; Acetaldehyde; Acetate; Phosphate; Ammonium; 2-Oxoglutarate; L-Malate; L-Asparagine; D-Alanine; L-Glutamine; L-Threonine; AMP; Maltose; Maltotriose; Amylose (n=300 repeat units, alpha-1,4-glc); Fe3+; L-Lysine; Ornithine; L-Aspartate; Arsenite; Arsenate; Potassium; L-Proline; Methanol; Butanol; Butanesulfonate; Butyrate (n-C4:0); Benzoate; Calcium; 1,5-Diaminopentane; Catechol; Cellulose (n=4 repeating units); Choline sulfate; Citrate; Magnesium; Mn2+; Co2+; Zinc; Succinate; Formate; Cold adapted KDO(2)-lipid (A); Oxalate; CMP; CO2; Cu2+; Cu+; Cyanate; O2; L-Cystathionine; L-Glutamate; DAMP; Decanoate (n-C10:0); DCMP; 2-Dehydro-3-deoxy-D-gluconate; DGMP; Dihydroxyacetone; DTMP; Celluose (n=500 repeating units, beta-1,4 glc); Phosphoethanolamine KDO(2)-lipid (A); D-Galacturonate; Ethanesulfonate; Ethanol; H2; Fe2+; Enterochelin; Fe-enterobactin; Folate; D-Fructose; Fumarate; D-Galactose; Beta D-Galactose; D-Galactonate; D Galactarate; D-Galactarate; Reduced glutathione; D-Glucarate; D-Glucuronate; Beta-1,3/1,4-glucan (Barley, n=1500, Glc beta1->3,4 Glc); Beta-1,3/1,4-glucan (Barley, n=6, Glc beta1->3,4 Glc); Beta-1,3/1,4-glucan (Barley, n=4, Glc beta1->3,4 Glc); D-Glyceraldehyde; Glycine betaine; (R)-Glycerate; Glycogen (n=1500 repeat units) (glc alpha 1,4/6 glc); Glycerol; GMP; Oxidized glutathione; Hydrogen peroxide; Guanine; Hydrogen sulfide; L-Histidine; 4-Hydroxyphenylacetate; Hypoxanthine; Hexanoate (n-C6:0); Taurine; Isobutyrate; L-Isoleucine; IMP; Isethionic acid; KDO(2)-lipid IV(A); Alpha L Arabinan; Lactose; Laminaribiose; Laminarin (n=30 repeat units, beta -1,3 glc); D-Malate; Maltopentaose; Maltotetraose; Mannotetraose; Melibiose; Molybdate; Methanesulfonate; NMN; Nitrite; UMP; N Ribosylnicotinamide C11H15N2O5; Nitrate; Oxaloacetate; Undecaprenyl diphosphate galactose-rhamnose-mannose-abequose-acetyl; Octanoate (n-C8:0); Orotate; Phenylacetic acid; (R)-Pantothenate; Propanal; Propionate (n-C3:0); L-Prolinylglycine; Putrescine; P-methyltoluene; Pyridoxine; Pyruvate; Sulfate; L-Valine; Raffinose; Spermidine; Urea; D-Ribose; Salmochelin-S4-Fe-III; Salmochelin-S4; D-Sorbitol; Shikimate.

Boundary reactions, extracellular space, both ways: Sulfite; Sulfur; Sucrose; Sulfoacetate; D-tartrate; Trimethylamine; Trimethylamine N-oxide; Toluene; Trehalose; Thiosulfate; Xanthosine 5'-phosphate; Xylan (4 backbone units, 1 glcur side chain); D-Xylose.

Boundary reactions, cytosol, leaves the system: 2-Octaprenyl-6-hydroxyphenol; 4-Hydroxy-benzyl alcohol; 5'-deoxyribose; Bis-molybdopterin guanine dinucleotide; Heme O; Lipoate (protein bound); Siroheme.